Organism: Mus musculus (translated from human by orthology)
Evidence: text mining, prediction, high-throughput screens or automatic expansion of pathway diagrams; not curated as such by hand

Text-mined or predicted regulation:
1. Transcription factors without a cited paper, each regulates transcription of [this gene product]: Cebpa, Ctcf, Mitf [PAZAR, DoRothEA confidence D]

Target: Zscan4f
Identifier: Q3URS2
Protein name: Zinc finger and SCAN domain containing protein 4F